Paraburkholderia_fungorum_MAG_01_testmultiplegenomes (TheMEMOLab/SalmonMicrobialGenomeAtlas_SMGA): Urea cycle
Organism: Paraburkholderia fungorum
6 reactions and 7 genes.

- Acetyl-CoA + L-glutamate => N-acetyl-L-glutamate(2-) + Coenzyme A + proton in the cytosol. N-acetylglutamate synthase (EC 2.3.1.1), encoded by (Paraburkholderia_fungorum_MAG_01__testmultiplegenomes.RAST.CDS.506 or Paraburkholderia_fungorum_MAG_01__testmultiplegenomes.RAST.CDS.1557) or Paraburkholderia_fungorum_MAG_01__testmultiplegenomes.RAST.CDS.1579.
- 2-acetamido-5-oxopentanoate + Nicotinamide adenine dinucleotide phosphate + hydrogenphosphate <=> N-acetyl-L-gamma-glutamyl phosphate(3-) + proton + Nicotinamide adenine dinucleotide phosphate - reduced in the cytosol. N-acetyl-g-glutamyl-phosphate reductase (EC 1.2.1.38), encoded by Paraburkholderia_fungorum_MAG_01__testmultiplegenomes.RAST.CDS.827.
- L-Glutamate 5-semialdehyde => 1-Pyrroline-5-carboxylate + Water + proton in the cytosol. L-Glutamate 5-Semialdehyde Dehydratase (Spontaneous), no gene assigned.
- Carbamoyl phosphate + Ornithine <=> L-citrulline + proton + hydrogenphosphate in the cytosol. ornithine carbamoyltransferase (EC 2.1.3.3), encoded by Paraburkholderia_fungorum_MAG_01__testmultiplegenomes.RAST.CDS.599.
- proton + Ornithine => Carbon dioxide + Putrescine in the cytosol. Ornithine Decarboxylase (EC 4.1.1.17), encoded by Paraburkholderia_fungorum_MAG_01__testmultiplegenomes.RAST.CDS.725.
- S-Adenosylmethioninamine + Putrescine => 5-Methylthioadenosine + proton + Spermidine in the cytosol. Spermidine Synthase (EC 2.5.1.16), encoded by Paraburkholderia_fungorum_MAG_01__testmultiplegenomes.RAST.CDS.2050.